Galactose metabolism in Tuber melanosporum Mel28

Class: Carbohydrate metabolism. Proteins placed by automatic annotation (unreviewed entries).

Member: galactokinase (EC 2.7.1.6). Genes: GSTUM_00008260001 (D5GI42)
  alpha-D-galactose + ATP = alpha-D-galactose 1-phosphate + ADP + H(+) [RHEA:13553]
Member: UDP-glucose--hexose-1-phosphate uridylyltransferase (EC 2.7.7.12). Genes: GSTUM_00002484001 (D5G765)
  alpha-D-galactose 1-phosphate + UDP-alpha-D-glucose = alpha-D-glucose 1-phosphate + UDP-alpha-D-galactose [RHEA:13989]
Member: UDP-glucose 4-epimerase (EC 5.1.3.2). Genes: GSTUM_00006245001 (D5GDS1)
  UDP-alpha-D-glucose = UDP-alpha-D-galactose [RHEA:22168]
